SH2D3C: predicted functional interactions
Reactome functional interaction network. Organism: Homo sapiens.

- SH2D3C has a predicted functional interaction (classifier score) with ARHGEF6 (0.88), RASGRP3 (0.89), SH2D3A (0.92).